Cytoskeleton organisation > microfilament network > actin polymerisation > actin capping protein heterodimer > component beta
Lupinus albus, MapMan bin assignment (PLAZA 5.0)

Identifier: 20.2.2.7.2
Parent bin: Cytoskeleton organisation > microfilament network > actin polymerisation > actin capping protein heterodimer

Genes assigned to this bin (2):
- Lalb_Chr06g0161811
- Lalb_Chr21g0305631
